# Glyma.09G005700 targets

Organism: Glycine max
Source: PlantRegMap
Method: promoter scan with the factor's binding motif, no further support

Genes with the motif in their promoter (627):
Glyma.04G030800, Glyma.17G137500, Glyma.05G184600, Glyma.10G003600, Glyma.10G050400, Glyma.14G000800, Glyma.11G035200, Glyma.15G030400, Glyma.13G107300, Glyma.08G228200, Glyma.02G120400, Glyma.13G118000, Glyma.13G133000, Glyma.14G109400, Glyma.19G247100, Glyma.05G233200, Glyma.17G214700, Glyma.17G214400, Glyma.07G174900, Glyma.07G066300, Glyma.17G120400, Glyma.07G173600, Glyma.08G097100, Glyma.20G021900, Glyma.20G173800,
Glyma.03G115900, Glyma.10G033300, Glyma.08G364400, Glyma.20G114400, Glyma.06G215000, Glyma.04G221400, Glyma.12G040900, Glyma.17G214900, Glyma.17G160100, Glyma.02G092500, Glyma.06G173600, Glyma.08G275600, Glyma.01G045800, Glyma.16G031600, Glyma.14G179000, Glyma.13G344800, Glyma.04G147200, Glyma.18G089000, Glyma.04G061100, Glyma.17G196000, Glyma.02G052100, Glyma.02G134000, Glyma.16G050600, Glyma.13G340700, Glyma.05G146600,
Glyma.19G090200, Glyma.04G256600, Glyma.03G046000, Glyma.18G002000, Glyma.06G211900, Glyma.02G095900, Glyma.13G248400, Glyma.01G208400, Glyma.06G208800, Glyma.04G102100, Glyma.12G086400, Glyma.02G155300, Glyma.05G125200, Glyma.06G076500, Glyma.05G246200, Glyma.06G304100, Glyma.16G003000, Glyma.18G179500, Glyma.06G066100, Glyma.11G142800, Glyma.08G005900, Glyma.18G298300, Glyma.05G005500, Glyma.13G105800, Glyma.14G165500,
Glyma.10G083100, Glyma.10G030100, Glyma.13G073900, Glyma.01G009800, Glyma.03G045900, Glyma.20G189600, Glyma.18G056700, Glyma.15G233400, Glyma.20G155000, Glyma.08G064200, Glyma.13G340500, Glyma.06G063300, Glyma.13G161700, Glyma.17G214100, Glyma.10G067500, Glyma.08G002000, Glyma.12G131600, Glyma.07G055300, Glyma.19G215400, Glyma.09G090200, Glyma.09G107900, Glyma.01G237000, Glyma.11G175500, Glyma.15G029900, Glyma.18G187500,
Glyma.08G367100, Glyma.19G163100, Glyma.02G296000, Glyma.01G178100, Glyma.11G006700, Glyma.16G040600, Glyma.13G079500, Glyma.06G200300, Glyma.06G061500, Glyma.01G017000, Glyma.15G185300, Glyma.13G274700, Glyma.13G152900, Glyma.03G169900, Glyma.18G268300, Glyma.04G138600, Glyma.08G096600, Glyma.09G200100, Glyma.07G153200, Glyma.13G139800, Glyma.13G009000, Glyma.15G214700, Glyma.02G307000, Glyma.12G076500, Glyma.03G069900,
Glyma.10G134500, Glyma.10G109700, Glyma.07G193800, Glyma.01G199700, Glyma.18G271500, Glyma.17G215000, Glyma.11G017600, Glyma.20G044700, Glyma.12G140300, Glyma.04G060100, Glyma.02G124400, Glyma.13G196900, Glyma.18G256600, Glyma.16G093900, Glyma.20G159600, Glyma.07G260400, Glyma.10G162900, Glyma.11G138600, Glyma.18G086700, Glyma.19G227500, Glyma.10G250400, Glyma.15G137200, Glyma.11G226400, Glyma.03G007400, Glyma.08G234500,
Glyma.17G093100, Glyma.03G250000, Glyma.07G156600, Glyma.10G122800, Glyma.04G074500, Glyma.09G014000, Glyma.15G213600, Glyma.07G249500, Glyma.09G179100, Glyma.02G100200, Glyma.17G007000, Glyma.14G126100, Glyma.18G111700, Glyma.05G193200, Glyma.13G204000, Glyma.14G121200, Glyma.09G238400, Glyma.09G110200, Glyma.10G107700, Glyma.19G158700, Glyma.09G062100, Glyma.08G320100, Glyma.08G202800, Glyma.14G147700, Glyma.02G200900,
Glyma.03G079500, Glyma.09G229300, Glyma.08G267700, Glyma.05G042200, Glyma.17G231800, Glyma.12G026500, Glyma.14G108300, Glyma.13G139100, Glyma.08G234400, Glyma.02G295100, Glyma.10G234700, Glyma.02G036700, Glyma.14G155500, Glyma.15G044500, Glyma.06G097600, Glyma.07G038600, Glyma.14G082200, Glyma.19G015600, Glyma.10G082700, Glyma.15G226200, Glyma.10G192100, Glyma.03G150700, Glyma.10G135100, Glyma.18G085900, Glyma.02G112300,
Glyma.08G142600, Glyma.01G189200, Glyma.11G172100, Glyma.02G055000, Glyma.10G169100, Glyma.20G054500, Glyma.09G078800, Glyma.20G043400, Glyma.05G242100, Glyma.07G224900, Glyma.08G177500, Glyma.10G128100, Glyma.19G145000, Glyma.07G068900, Glyma.19G079500, Glyma.19G216400, Glyma.15G171700, Glyma.05G014700, Glyma.04G131600, Glyma.16G186300, Glyma.13G185600, Glyma.03G213500, Glyma.12G007400, Glyma.01G092600, Glyma.20G051600,
Glyma.12G127500, Glyma.02G098500, Glyma.19G108000, Glyma.15G227400, Glyma.03G133200, Glyma.11G111800, Glyma.01G235600, Glyma.16G027000, Glyma.13G049900, Glyma.07G076400, Glyma.03G172600, Glyma.16G155200, Glyma.18G219700, Glyma.18G144700, Glyma.10G070500, Glyma.16G007900, Glyma.07G262400, Glyma.03G187500, Glyma.16G185700, Glyma.06G150700, Glyma.02G204800, Glyma.11G235800, Glyma.08G123300, Glyma.07G093000, Glyma.09G077500,
Glyma.15G277100, Glyma.02G219700, Glyma.07G171900, Glyma.14G143200, Glyma.U008300, Glyma.16G212600, Glyma.02G311900, Glyma.20G074600, Glyma.08G352100, Glyma.13G043600, Glyma.17G038500, Glyma.05G231600, Glyma.10G066400, Glyma.17G039000, Glyma.20G014200, Glyma.06G045500, Glyma.01G158200, Glyma.20G231500, Glyma.08G126600, Glyma.07G079900, Glyma.07G017600, Glyma.20G164600, Glyma.20G165600, Glyma.04G231900, Glyma.18G191800,
Glyma.12G080200, Glyma.03G092800, Glyma.08G119000, Glyma.04G195300, Glyma.03G157700, Glyma.06G099600, Glyma.18G045600, Glyma.03G260500, Glyma.13G367800, Glyma.13G343900, Glyma.10G128500, Glyma.02G280100, Glyma.17G180300, Glyma.13G367900, Glyma.05G220900, Glyma.18G039700, Glyma.19G037800, Glyma.05G178400, Glyma.13G174100, Glyma.08G299100, Glyma.16G204700, Glyma.08G119200, Glyma.11G216900, Glyma.19G151600, Glyma.07G213200,
Glyma.11G053000, Glyma.14G104900, Glyma.18G087500, Glyma.04G214200, Glyma.03G219200, Glyma.06G219300, Glyma.02G258900, Glyma.03G218600, Glyma.10G269800, Glyma.13G206900, Glyma.11G159100, Glyma.01G059100, Glyma.02G067500, Glyma.07G157400, Glyma.18G041900, Glyma.15G086500, Glyma.07G220300, Glyma.07G042000, Glyma.16G210200, Glyma.11G063200, Glyma.19G010600, Glyma.19G162100, Glyma.01G144100, Glyma.14G181000, Glyma.03G220900,
Glyma.07G270800, Glyma.12G082000, Glyma.02G001400, Glyma.20G241600, Glyma.17G214500, Glyma.02G276400, Glyma.16G119600, Glyma.03G168000, Glyma.09G028000, Glyma.18G073300, Glyma.17G207900, Glyma.19G150600, Glyma.03G183900, Glyma.01G116200, Glyma.18G130300, Glyma.16G031700, Glyma.11G122400, Glyma.10G046900, Glyma.16G212400, Glyma.06G217300, Glyma.09G171300, Glyma.08G198600, Glyma.14G198400, Glyma.07G131100, Glyma.14G063400,
Glyma.18G109900, Glyma.08G352200, Glyma.05G168200, Glyma.15G177900, Glyma.16G064700, Glyma.10G091000, Glyma.06G317300, Glyma.15G198600, Glyma.11G094900, Glyma.14G212400, Glyma.02G156300, Glyma.03G203400, Glyma.18G251600, Glyma.10G123800, Glyma.08G031500, Glyma.18G088800, Glyma.10G030200, Glyma.18G259300, Glyma.16G211200, Glyma.02G115700, Glyma.18G180600, Glyma.09G239600, Glyma.16G095800, Glyma.06G122300, Glyma.15G164900,
Glyma.12G012600, Glyma.20G113900, Glyma.14G115100, Glyma.06G266400, Glyma.08G039800, Glyma.07G269900, Glyma.11G148900, Glyma.18G061600, Glyma.04G160800, Glyma.02G118200, Glyma.05G096300, Glyma.02G145300, Glyma.16G172800, Glyma.08G064400, Glyma.13G222000, Glyma.19G100700, Glyma.16G085100, Glyma.17G000700, Glyma.13G049500, Glyma.01G127300, Glyma.11G173600, Glyma.18G270600, Glyma.15G176100, Glyma.12G066600, Glyma.U026900,
Glyma.08G092000, Glyma.13G130300, Glyma.07G175800, Glyma.06G169200, Glyma.17G206100, Glyma.13G092400, Glyma.04G141200, Glyma.02G018500, Glyma.U012600, Glyma.15G061100, Glyma.10G231100, Glyma.02G091100, Glyma.18G155000, Glyma.09G018300, Glyma.13G117900, Glyma.04G232800, Glyma.15G032600, Glyma.10G096100, Glyma.17G214600, Glyma.06G082700, Glyma.08G131200, Glyma.10G050300, Glyma.12G176900, Glyma.08G066300, Glyma.01G115300,
Glyma.13G357600, Glyma.01G180900, Glyma.07G141500, Glyma.18G143000, Glyma.02G063800, Glyma.20G029300, Glyma.11G230300, Glyma.08G297400, Glyma.19G088400, Glyma.20G137400, Glyma.04G113900, Glyma.16G103900, Glyma.06G228600, Glyma.16G171300, Glyma.18G252200, Glyma.18G257900, Glyma.10G039500, Glyma.18G180400, Glyma.17G036600, Glyma.15G222700, Glyma.05G096600, Glyma.05G047900, Glyma.13G124500, Glyma.07G185000, Glyma.07G177600,
Glyma.05G246400, Glyma.07G221800, Glyma.03G243700, Glyma.08G325000, Glyma.15G072100, Glyma.01G163600, Glyma.08G177300, Glyma.07G028600, Glyma.02G057400, Glyma.17G155300, Glyma.09G129600, Glyma.18G047000, Glyma.08G352300, Glyma.11G204900, Glyma.09G105100, Glyma.01G006700, Glyma.10G045700, Glyma.10G230500, Glyma.03G162000, Glyma.20G116400, Glyma.10G252700, Glyma.12G025300, Glyma.03G218200, Glyma.01G074800, Glyma.01G189100,
Glyma.09G027600, Glyma.08G366100, Glyma.01G098300, Glyma.02G186100, Glyma.01G033000, Glyma.02G181400, Glyma.05G043500, Glyma.18G090700, Glyma.06G019500, Glyma.19G259200, Glyma.12G102400, Glyma.02G163600, Glyma.17G035100, Glyma.02G005700, Glyma.06G024000, Glyma.16G054100, Glyma.10G169300, Glyma.06G043200, Glyma.19G135000, Glyma.19G212800, Glyma.17G118400, Glyma.12G196400, Glyma.20G008700, Glyma.10G254000, Glyma.01G168300,
Glyma.08G307800, Glyma.03G028600, Glyma.08G056500, Glyma.05G087600, Glyma.07G034500, Glyma.18G223900, Glyma.08G240400, Glyma.05G215900, Glyma.19G013200, Glyma.18G296200, Glyma.15G114700, Glyma.18G191600, Glyma.06G055900, Glyma.04G064900, Glyma.19G100100, Glyma.20G063300, Glyma.18G279800, Glyma.13G144400, Glyma.06G107800, Glyma.16G092800, Glyma.06G200400, Glyma.03G257100, Glyma.09G205800, Glyma.19G076700, Glyma.18G260400,
Glyma.20G028200, Glyma.15G171800, Glyma.08G049100, Glyma.20G193500, Glyma.16G210600, Glyma.07G129500, Glyma.16G184600, Glyma.06G112500, Glyma.14G150100, Glyma.02G309000, Glyma.15G247900, Glyma.01G141100, Glyma.12G083700, Glyma.20G172400, Glyma.19G051300, Glyma.06G256700, Glyma.02G259400, Glyma.10G106600, Glyma.08G132100, Glyma.11G077000, Glyma.08G367300, Glyma.01G150200, Glyma.01G122700, Glyma.04G111200, Glyma.20G062500,
Glyma.13G196000, Glyma.13G223100, Glyma.14G008600, Glyma.17G013400, Glyma.16G086600, Glyma.14G064500, Glyma.13G081500, Glyma.02G233100, Glyma.07G098100, Glyma.07G157600, Glyma.05G049900, Glyma.01G177900, Glyma.06G093800, Glyma.01G026300, Glyma.10G127400, Glyma.17G177400, Glyma.14G223900, Glyma.16G072600, Glyma.04G214300, Glyma.07G260600, Glyma.12G130200, Glyma.06G143800, Glyma.03G177700, Glyma.08G165200, Glyma.15G219300,
Glyma.05G084700, Glyma.04G179200, Glyma.07G178700, Glyma.06G036000, Glyma.05G051400, Glyma.09G069900, Glyma.14G159200, Glyma.07G242400, Glyma.17G057700, Glyma.08G056600, Glyma.12G047300, Glyma.12G130400, Glyma.12G004100, Glyma.02G134700, Glyma.17G214200, Glyma.16G144400, Glyma.17G028900, Glyma.02G091200, Glyma.20G153700, Glyma.12G075200, Glyma.06G093700, Glyma.06G204900, Glyma.01G104700, Glyma.07G260500, Glyma.08G011500,
Glyma.16G024400, Glyma.17G009700, Glyma.16G186800, Glyma.05G168100, Glyma.01G075400, Glyma.07G141300, Glyma.06G289200, Glyma.18G027800, Glyma.11G236100, Glyma.04G082800, Glyma.14G171500, Glyma.07G004700, Glyma.05G116300, Glyma.06G150600, Glyma.11G040100, Glyma.04G017200, Glyma.20G115400, Glyma.09G040800, Glyma.06G020900, Glyma.09G073300, Glyma.14G053200, Glyma.09G209500, Glyma.14G208100, Glyma.19G247200, Glyma.19G080500,
Glyma.12G194400, Glyma.05G128800
